A KEGG organism pathway
Organism: Paraphotobacterium marinum (Prokaryotes > Bacteria > other Gammaproteobacteria > Paraphotobacterium)
The steps and any description are KEGG's general ones. This genome's genes are matched to them by orthology.

Reaction sequence 1
(1) L-Serine <=> O-Acetyl-L-serine. L-Serine + Acetyl-CoA <=> O-Acetyl-L-serine + CoA (R00586, EC 2.3.1.30). Catalysed by serine O-acetyltransferase: cysE (CF386_02780).
(2) O-Acetyl-L-serine + Hydrogen sulfide => L-Cysteine. O-Acetyl-L-serine + Hydrogen sulfide <=> L-Cysteine + Acetate (R00897, EC 2.5.1.47). Catalysed by cysteine synthase: cysK (CF386_05485).

Reaction sequence 2 (genes listed for only part of it)
(1) L-Aspartate => 4-Phospho-L-aspartate. ATP + L-Aspartate <=> ADP + 4-Phospho-L-aspartate (R00480, EC 2.7.2.4). Catalysed by aspartate kinase: CF386_02370; bifunctional aspartokinase / homoserine dehydrogenase 1: CF386_04610.
(2) 4-Phospho-L-aspartate => L-Aspartate 4-semialdehyde. L-Aspartate 4-semialdehyde + Orthophosphate + NADP+ <=> 4-Phospho-L-aspartate + NADPH + H+ (R02291, EC 1.2.1.11). Catalysed by aspartate-semialdehyde dehydrogenase: CF386_00905.
(3) L-Aspartate 4-semialdehyde <=> L-Homoserine. L-Homoserine + NAD+ <=> L-Aspartate 4-semialdehyde + NADH + H+ (R01773, EC 1.1.1.3). Catalysed by bifunctional aspartokinase / homoserine dehydrogenase 1: CF386_04610. Alternatively: L-Homoserine + NADP+ <=> L-Aspartate 4-semialdehyde + NADPH + H+ (R01775, EC 1.1.1.3). Catalysed by bifunctional aspartokinase / homoserine dehydrogenase 1: CF386_04610.
(4) L-Homoserine <=> O-Succinyl-L-homoserine. Succinyl-CoA + L-Homoserine <=> CoA + O-Succinyl-L-homoserine (R01777, EC 2.3.1.46). Catalysed by homoserine O-succinyltransferase/O-acetyltransferase: CF386_02395.
(5) O-Succinyl-L-homoserine => L-Cystathionine. O-Succinyl-L-homoserine + L-Cysteine <=> L-Cystathionine + Succinate (R03260, EC 2.5.1.48). Catalysed by cystathionine gamma-synthase: metB (CF386_02680).
(6) From the product of step 3: L-Homoserine => O-Phospho-L-homoserine. ATP + L-Homoserine <=> ADP + O-Phospho-L-homoserine (R01771, EC 2.7.1.39). Catalysed by homoserine kinase: CF386_04615.
(7) O-Phospho-L-homoserine => L-Cystathionine. Reaction R13363. No gene is listed for this step.
(8) L-Cystathionine => L-Homocysteine. L-Cystathionine + H2O <=> L-Homocysteine + Ammonia + Pyruvate (R01286, EC 4.4.1.13). Catalysed by cysteine-S-conjugate beta-lyase: metC (CF386_10575).
(9) L-Homocysteine => L-Methionine. Reaction R00946 or R04405. No gene is listed for this step.

Further reactions
- L-Methionine => S-Adenosyl-L-methionine. Orthophosphate + Diphosphate + S-Adenosyl-L-methionine <=> ATP + L-Methionine + H2O (R00177, EC 2.5.1.6). Catalysed by S-adenosylmethionine synthetase: metK (CF386_01880).
- 5'-Methylthioadenosine => 5-Methylthio-D-ribose. 5'-Methylthioadenosine + H2O <=> Adenine + 5-Methylthio-D-ribose (R01401, EC 3.2.2.9). Catalysed by adenosylhomocysteine nucleosidase: CF386_04580.
- 5-Methylthio-D-ribose => S-Methyl-5-thio-D-ribose 1-phosphate. ATP + 5-Methylthio-D-ribose <=> ADP + S-Methyl-5-thio-D-ribose 1-phosphate (R04143, EC 2.7.1.100). Catalysed by 5-methylthioribose kinase: CF386_10775.
- 5'-Methylthioadenosine => S-Methyl-5-thio-D-ribose 1-phosphate. 5'-Methylthioadenosine + Orthophosphate <=> Adenine + S-Methyl-5-thio-D-ribose 1-phosphate (R01402, EC 2.4.2.28). Catalysed by purine-nucleoside/S-methyl-5'-thioadenosine phosphorylase / adenosine deaminase: CF386_01555.
- S-Adenosyl-L-homocysteine => S-Ribosyl-L-homocysteine. S-Adenosyl-L-homocysteine + H2O <=> S-Ribosyl-L-homocysteine + Adenine (R00194, EC 3.2.2.9). Catalysed by adenosylhomocysteine nucleosidase: CF386_04580.
- Methanethiol => L-Methionine. O-Acetyl-L-homoserine + Methanethiol <=> L-Methionine + Acetate (R00651, EC 2.5.1.49). Catalysed by O-acetylhomoserine (thiol)-lyase: CF386_09630.
- 5'-Methylthioadenosine => 5'-S-Methyl-5'-thioinosine. 5'-Methylthioadenosine + H2O <=> 5'-S-Methyl-5'-thioinosine + Ammonia (R09660, EC 3.5.4.31). Catalysed by 5-methylthioadenosine/S-adenosylhomocysteine deaminase: CF386_07880.
- S-Inosyl-L-homocysteine => S-Adenosyl-L-homocysteine. S-Adenosyl-L-homocysteine + H2O <=> S-Inosyl-L-homocysteine + Ammonia (R00193, EC 3.5.4.28). Catalysed by 5-methylthioadenosine/S-adenosylhomocysteine deaminase: CF386_07880.
- L-Homoserine => O-Acetyl-L-homoserine. Acetyl-CoA + L-Homoserine <=> CoA + O-Acetyl-L-homoserine (R01776, EC 2.3.1.31). Catalysed by homoserine O-succinyltransferase/O-acetyltransferase: CF386_02395.
- O-Acetyl-L-homoserine => L-Homocysteine. O-Acetyl-L-homoserine + Hydrogen sulfide <=> L-Homocysteine + Acetate (R01287, EC 2.5.1.49). Catalysed by O-acetylhomoserine (thiol)-lyase: CF386_09630.
- O-Acetyl-L-homoserine => L-Homocysteine. O-Acetyl-L-homoserine + Thiosulfate + Thioredoxin + H+ <=> L-Homocysteine + Sulfite + Thioredoxin disulfide + Acetate (R02026). Catalysed by cystathionine gamma-synthase: metB; O-acetylhomoserine (thiol)-lyase: CF386_09630.
- O-Acetyl-L-homoserine => L-Cystathionine. O-Acetyl-L-homoserine + L-Cysteine <=> L-Cystathionine + Acetate (R03217, EC 2.5.1.48). Catalysed by cystathionine gamma-synthase: metB.
- O-Succinyl-L-homoserine => 2-Oxobutanoate. O-Succinyl-L-homoserine + H2O <=> 2-Oxobutanoate + Succinate + Ammonia (R00999, EC 2.5.1.48). Catalysed by cystathionine gamma-synthase: metB.
- 2-Oxobutanoate <=> (S)-2-Aminobutanoate. (S)-2-Aminobutanoate + 2-Oxoglutarate <=> 2-Oxobutanoate + L-Glutamate (R10991, EC 2.6.1.42). Catalysed by branched-chain amino acid aminotransferase: CF386_03240.
- (S)-2-Aminobutanoate => gamma-L-Glutamyl-L-2-aminobutyrate. ATP + L-Glutamate + (S)-2-Aminobutanoate <=> ADP + Orthophosphate + gamma-L-Glutamyl-L-2-aminobutyrate (R10993, EC 6.3.2.2). Catalysed by glutamate---cysteine ligase: CF386_01625.
- O-Succinyl-L-homoserine => L-Homocysteine. O-Succinyl-L-homoserine + Hydrogen sulfide <=> L-Homocysteine + Succinate (R01288, EC 2.5.1.48). Catalysed by cystathionine gamma-synthase: metB.
- L-Cysteine <=> Pyruvate. L-Cysteine + H2O <=> Hydrogen sulfide + Pyruvate + Ammonia (R00782, EC 4.4.1.13). Catalysed by cysteine-S-conjugate beta-lyase: metC.
- Mercaptopyruvate => Pyruvate. Mercaptopyruvate + Thioredoxin <=> Hydrogen sulfide + Pyruvate + Thioredoxin disulfide (R03105, EC 2.8.1.2). Catalysed by thiosulfate/3-mercaptopyruvate sulfurtransferase: CF386_10680.
- L-Cystine => Thiocysteine. L-Cystine + H2O <=> Pyruvate + Ammonia + Thiocysteine (R02408, EC 4.4.1.13). Catalysed by cysteine-S-conjugate beta-lyase: metC.
- L-Serine => Dehydroalanine. L-Serine <=> Dehydroalanine + H2O (R00590, EC 4.3.1.17). Catalysed by L-serine dehydratase: CF386_06225.
- O-Phospho-L-serine <=> 3-Phosphonooxypyruvate. O-Phospho-L-serine + 2-Oxoglutarate <=> 3-Phosphonooxypyruvate + L-Glutamate (R04173, EC 2.6.1.52). Catalysed by phosphoserine aminotransferase: CF386_06140.
- 3-Phosphonooxypyruvate <=> 3-Phospho-D-glycerate. 3-Phospho-D-glycerate + NAD+ <=> 3-Phosphonooxypyruvate + NADH + H+ (R01513, EC 1.1.1.95). Catalysed by D-3-phosphoglycerate dehydrogenase / 2-oxoglutarate reductase: CF386_01855.
- O-Phospho-L-serine => L-Cysteine. O-Phospho-L-serine + Hydrogen sulfide <=> L-Cysteine + Orthophosphate (R07274, EC 2.5.1.47). Catalysed by cysteine synthase: cysK.
- L-Methionine S-oxide => L-Methionine. L-Methionine + Thioredoxin disulfide + H2O <=> L-Methionine S-oxide + Thioredoxin (R02025, EC 1.8.4.14). Catalysed by L-methionine (R)-S-oxide reductase: CF386_06900.
- (2R)-3-Sulfolactate <=> 3-Sulfopyruvate. (2R)-3-Sulfolactate + NAD+ <=> 3-Sulfopyruvate + NADH + H+ (R07136, EC 1.1.1.37). Catalysed by malate dehydrogenase: CF386_04240.

Name of this pathway: Cysteine and methionine metabolism - Paraphotobacterium marinum
KEGG pathway pmai00270
Class: Metabolism > Amino acid metabolism

Cysteine and methionine are sulfur-containing amino acids. Cysteine is synthesized from serine through different pathways in different organism groups. In bacteria and plants, cysteine is converted from serine (via acetylserine) by transfer of hydrogen sulfide. In animals, methionine-derived homocysteine is used as sulfur source and its condensation product with serine (cystathionine) is converted to cysteine. Cysteine is metabolized to pyruvate in multiple routes. Methionine is an essential amino acid, which animals cannot synthesize. In bacteria and plants, methionine is synthesized from aspartate. S-Adenosylmethionine (SAM), synthesized from methionine and ATP, is a methyl group donor in many important transfer reactions including DNA methylation for regulation of gene expression. SAM may also be used to regenerate methionine in the methionine salvage pathway.

Modules complete in this genome
- Cysteine biosynthesis, serine => cysteine (M00021)
